Organism: Litorimonas taeanensis. Proteins placed by automatic annotation (unreviewed entries).

Sub-pathway: (S)-malate from isocitrate
Step 2 of 2: malate synthase (EC 2.3.3.9). Genes: DES40_1330 (A0A420WLU4)
  glyoxylate + acetyl-CoA + H2O = (S)-malate + CoA + H(+) [RHEA:18181]

Pathway: glyoxylate cycle (carbohydrate metabolism) in Litorimonas taeanensis.
